L-isoleucine biosynthesis in Ralstonia solanacearum IPO1609

Class: Amino-acid biosynthesis. Proteins placed by automatic annotation (unreviewed entries).

Sub-pathway: L-isoleucine from 2-oxobutanoate
Step 4 of 4: branched-chain-amino-acid transaminase (EC 2.6.1.42). Genes: ilvE2 (RSIPO_03647, A0A7U7PQN1)
  L-isoleucine + 2-oxoglutarate = (S)-3-methyl-2-oxopentanoate + L-glutamate [RHEA:24801]
  L-valine + 2-oxoglutarate = 3-methyl-2-oxobutanoate + L-glutamate [RHEA:24813]
  L-leucine + 2-oxoglutarate = 4-methyl-2-oxopentanoate + L-glutamate [RHEA:18321]
